Alanine, aspartate and glutamate metabolism in Sclerotinia sclerotiorum (strain ATCC 18683 / 1980 / Ss-1)
Subsystem of Path2Models BMID000000141736, a genome-scale metabolic model of Sclerotinia sclerotiorum (strain ATCC 18683 / 1980 / Ss-1). It holds 29 reactions and 28 genes.
The model assigns no subsystems; reactions are grouped by the KEGG pathway of their KEGG reaction, so a group may be only a fragment of its pathway. Arrows are two-way because the pipeline did not curate directions.

- H2O + L-glutamine zwitterion + 5-phosphoribosyl diphosphate <-> diphosphate(3-) + 5-phosphonato-D-ribosylaminium(1-) + L-glutamate in the intracellular. 5-phosphoribosylamine:diphosphate phospho-alpha-D-ribosyltransferase (glutamate-amidating) (EC 2.4.2.14), encoded by SS1G_05300.
- H2O + 2 ATP + L-glutamine zwitterion + bicarbonate <-> 2 H(+) + carbamoyl phosphate(2-) + 2 ADP + L-glutamate + phosphate in the intracellular. hydrogen-carbonate:L-glutamine amido-ligase (ADP-forming, carbamate-phosphorylating) (EC 6.3.5.5), encoded by SS1G_04214 or SS1G_04454 or SS1G_08553.
- H(+) + N-carbamoyl-L-aspartate(2-) + phosphate <-> carbamoyl phosphate(2-) + L-aspartate(1-) in the intracellular. carbamoyl-phosphate:L-aspartate carbamoyltransferase (EC 2.1.3.2), encoded by SS1G_08553.
- H(+) + IMP(2-) + L-aspartate(1-) + GTP <-> 2 H(+) + GDP(2-) + N(6)-(1,2-dicarboxylatoethyl)-AMP(4-) + phosphate in the intracellular. IMP:L-aspartate ligase (GDP-forming) (EC 6.3.4.4), encoded by SS1G_05097.
- AMP + fumarate(2-) <-> N(6)-(1,2-dicarboxylatoethyl)-AMP(4-) in the intracellular. N6-(1,2-dicarboxyethyl)AMP AMP-lyase (fumarate-forming) (EC 4.3.2.2), encoded by SS1G_02442.
- H2O + ATP + L-glutamine zwitterion + L-aspartate(1-) <-> H(+) + diphosphate(3-) + AMP + L-asparagine zwitterion + L-glutamate in the intracellular. L-aspartate:L-glutamine amido-ligase (AMP-forming) (EC 6.3.5.4), encoded by SS1G_10649 or SS1G_02114 or SS1G_04931.
- NH4(+) + L-aspartate(1-) <-> L-asparagine zwitterion + H2O in the intracellular. L-Asparagine amidohydrolase (EC 3.5.1.1, 3.5.1.38, 3.5.5.4), encoded by SS1G_02114 or SS1G_04931 or SS1G_10649.
- H(+) + diphosphate(3-) + AMP + L-asparagine zwitterion <-> NH4(+) + ATP + L-aspartate(1-) in the intracellular. L-aspartate:ammonia ligase (AMP-forming) (EC 6.3.1.1, 6.3.5.4), encoded by SS1G_02114 or SS1G_04931 or SS1G_10649.
- oxaloacetate + L-glutamate <-> 2-oxoglutarate + L-aspartate(1-) in the intracellular. L-Aspartate:2-oxoglutarate aminotransferase (EC 2.6.1.1), encoded by SS1G_03827 or SS1G_14097 or SS1G_02202.
- pyruvate + L-glutamate <-> 2-oxoglutarate + L-alanine zwitterion in the intracellular. L-Alanine:2-oxoglutarate aminotransferase (EC 2.6.1.2), encoded by SS1G_02202 or SS1G_10169 or SS1G_03827 or SS1G_14097.
- H(+) + 2-oxoglutarate + L-glutamine zwitterion + NADPH <-> NADP(+) + 2 L-glutamate in the intracellular. L-Glutamate:NADP+ oxidoreductase (transaminating) (EC 1.4.1.13), encoded by SS1G_07849 or SS1G_00002 or SS1G_09120.
- H(+) + NADH(2-) + 2-oxoglutarate + L-glutamine zwitterion <-> NAD(+) + 2 L-glutamate in the intracellular. L-glutamate:NAD+ oxidoreductase (transaminating) (EC 1.4.1.14), encoded by SS1G_07849 or SS1G_00002 or SS1G_09120.
- H2O + NAD(+) + L-glutamate <-> H(+) + NADH(2-) + NH4(+) + 2-oxoglutarate in the intracellular. L-glutamate:NAD+ oxidoreductase (deaminating) (EC 1.4.1.2, 1.4.1.3, 1.4.1.4), encoded by SS1G_00002 or SS1G_09120 or SS1G_07849.
- H2O + NADP(+) + L-glutamate <-> H(+) + NH4(+) + 2-oxoglutarate + NADPH in the intracellular. L-Glutamate:NADP+ oxidoreductase (deaminating) (EC 1.4.1.13, 1.4.1.2, 1.4.1.3, 1.4.1.4), encoded by SS1G_09120 or SS1G_00002 or SS1G_07849.
- 4-oxobutanoate + L-glutamate <-> 4-aminobutanoate + 2-oxoglutarate in the intracellular. 4-aminobutanoate:2-oxoglutarate aminotransferase (EC 2.6.1.19), encoded by SS1G_07083.
- H(+) + L-glutamate <-> CO(2) + 4-aminobutanoate in the intracellular. L-glutamate 1-carboxy-lyase (4-aminobutanoate-forming) (EC 4.1.1.15, 4.1.1.19), encoded by SS1G_00795 or SS1G_05050 or SS1G_11735.
- 4-oxobutanoate + L-alanine zwitterion <-> 4-aminobutanoate + pyruvate in the intracellular. 4-aminobutyrate transaminase (pyruvate dependent) (EC 2.6.1.-, 2.6.1.96), encoded by SS1G_07083.
- pyruvate + glycine <-> L-alanine zwitterion + glyoxylate in the intracellular. L-Alanine:glyoxylate aminotransferase (EC 2.6.1.44), encoded by SS1G_10169 or SS1G_02202.
- H2O + L-alanine zwitterion + NAD(+) <-> H(+) + NADH(2-) + NH4(+) + pyruvate in the intracellular. L-Alanine:NAD+ oxidoreductase (deaminating) (EC 1.4.1.1), encoded by SS1G_02202 or SS1G_10169.
- 2 H(+) + NADH(2-) + succinate(2-) <-> 4-oxobutanoate + H2O + NAD(+) in the intracellular. Succinate-semialdehyde:NAD+ oxidoreductase (EC 1.2.1.16, 1.2.1.24), encoded by SS1G_02611.
- 2 H2O + (S)-1-pyrroline-5-carboxylate + NAD(+) <-> H(+) + NADH(2-) + L-glutamate in the intracellular. (S)-1-pyrroline-5-carboxylate:NAD+ oxidoreductase (EC 1.5.1.-, 1.5.1.12), encoded by SS1G_01099.
- H(+) + L-glutamine zwitterion + ADP + phosphate <-> NH4(+) + ATP + L-glutamate in the intracellular. L-Glutamate:ammonia ligase (ADP-forming) (EC 6.3.1.2), encoded by SS1G_04895 or SS1G_10424.
- 2 H2O + (S)-1-pyrroline-5-carboxylate + NADP(+) <-> H(+) + NADPH + L-glutamate in the intracellular. (S)-1-pyrroline-5-carboxylate:NADP+ oxidoreductase (EC 1.5.1.12), encoded by SS1G_01099.
- L-glutamine zwitterion + beta-D-fructofuranose 6-phosphate(2-) <-> 2-ammonio-2-deoxy-D-glucopyranose 6-phosphate(1-) + L-glutamate in the intracellular. L-glutamine:D-fructose-6-phosphate isomerase (deaminating) (EC 2.6.1.16), encoded by SS1G_04070 or SS1G_12835.
- H2O + L-glutamine zwitterion <-> NH4(+) + L-glutamate in the intracellular. L-Glutamine amidohydrolase (EC 1.4.1.13, 1.4.7.1, 3.5.1.2, 3.5.1.38, 4.3.3.6, 6.3.5.4, 6.3.5.5), encoded by SS1G_04895 or SS1G_10424.
- 2 H(+) + succinate(2-) + NADPH <-> 4-oxobutanoate + H2O + NADP(+) in the intracellular. Succinate-semialdehyde:NADP+ oxidoreductase (EC 1.2.1.16, 1.2.1.79), encoded by SS1G_02611.
- pyruvate + L-aspartate(1-) <-> L-alanine zwitterion + oxaloacetate in the intracellular. L-alanine:oxaloacetate aminotransferase (EC 2.6.1.12), encoded by SS1G_02202 or SS1G_10169.
- H(+) + diphosphate(3-) + AMP + (N(omega)-L-arginino)succinate(1-) <-> L-citrulline zwitterion + ATP + L-aspartate(1-) in the intracellular. L-Citrulline:L-aspartate ligase (AMP-forming) (EC 6.3.4.5), encoded by SS1G_04653.
- L-argininium(1+) + fumarate(2-) <-> (N(omega)-L-arginino)succinate(1-) in the intracellular. 2-(Nomega-L-arginino)succinate arginine-lyase (fumarate-forming) (EC 4.3.2.1), encoded by SS1G_03962.